Flagellar assembly - Microbulbifer thermotolerans
KEGG pathway mthd02040
Organism: Microbulbifer thermotolerans (Prokaryotes > Bacteria > other Gammaproteobacteria > Microbulbifer)
Derived from the reference map by orthology, which does not show that the pathway is active here.
Class: Cellular Processes > Cell motility

Genes
- A3224_11815: flagellar hook-basal body complex protein FliE [K02408]
- A3224_11820: flagellar M-ring protein FliF [K02409]
- fliG (A3224_11825): flagellar motor switch protein FliG [K02410]
- A3224_11830: hypothetical protein [K02411]
- A3224_11835: flagellar protein export ATPase FliI [K02412; EC 7.4.2.8]
- A3224_11840: flagellar export protein FliJ [K02413]
- A3224_11845: hypothetical protein [K02414]
- A3224_11850: hypothetical protein [K02415]
- fliM (A3224_11855): flagellar motor switch protein FliM [K02416]
- A3224_11860: flagellar motor switch protein FliN [K02417]
- A3224_11865: hypothetical protein [K02418]
- fliP (A3224_11870): flagellar biosynthetic protein FliP [K02419]
- A3224_11875: EscS/YscS/HrcS family type III secretion system export apparatus protein [K02420]
- A3224_11880: flagellar biosynthetic protein FliR [K02421]
- A3224_11975: flagellar biosynthesis protein FlhA [K02400]
- A3224_11980: flagellar biosynthetic protein FlhB [K02401]
- A3224_11940: hypothetical protein [K02386]
- A3224_11935: flagellar biosynthesis protein FlgB [K02387]
- flgC (A3224_11930): flagellar basal body rod protein FlgC [K02388]
- flgD (A3224_11925): flagellar basal body rod modification protein [K02389]
- flgE (A3224_11920): flagellar biosynthesis protein FlgE [K02390]
- flgF (A3224_11915): flagellar biosynthesis protein FlgF [K02391]
- flgG (A3224_11910): flagellar basal-body rod protein FlgG [K02392]
- flgH (A3224_11905): flagellar basal body L-ring protein [K02393]
- A3224_11900: flagellar biosynthesis protein FlgI [K02394]
- A3224_11895: hypothetical protein [K02395]
- A3224_11890: flagellar hook protein [K02396]
- A3224_11885: flagellar biosynthesis protein FlgL [K02397]
- A3224_11790: flagellin [K02406]
- A3224_11785: flagellar hook protein [K02407]
- A3224_11780: flagellar protein FliS [K02422]
- A3224_11775: hypothetical protein [K02423]
- A3224_12030: flagellar motor stator protein MotA [K02556]
- motB (A3224_12025): flagellar motor protein MotB [K02557]
- A3224_11945: hypothetical protein [K02398]
- A3224_11950: hypothetical protein [K02399]
- A3224_01955: RNA polymerase sigma factor RpoD [K03086]
- A3224_11760: transcriptional regulator [K02403]
- A3224_11755: transcriptional activator FlhC [K02402]
- A3224_05020: RNA polymerase sigma-54 factor [K03092]
- fliA (A3224_11970): RNA polymerase sigma factor FliA [K02405]
